Organism: Brevibacterium aurantiacum SMQ-1335, genome GCF_001729525.1 (Actinomycetota); 1 of 7 orthologous groups of one pathway present.

- DotG, Type IVB secretion/DNA transfer system protein DotG/IcmE, contains pentapeptide repeats (COG1357): BLSMQ_RS12450 (WP_069601382.1, 219 aa)
Not found in this genome: DotC (COG6034), DotD (COG6035), DotE (COG6036), DotF (COG6037), DotH (COG6038), DotN (COG6039)

Pathway or system: Type IVB secretion/DNA transfer system.
